Organism: Mus musculus (translated from human by orthology)
Modification: cleavage

Substrates and sites (the sources may list a subunit or partner of the modifying enzyme):
1. Igfbp3: Arg160 [HPRD; PMID 7538844]
2. Serpina3m: Leu385 [HPRD; PMID 10209959]
3. Serpina5: Arg374 [HPRD; PMID 10209959]

Enzyme: Klk1b5
Protein name: Kallikrein 1-related peptidase b5